A KEGG organism pathway
Organism: Peribacillus asahii (Prokaryotes > Bacteria > Bacilli > Peribacillus)
Derived from the reference map by orthology, which does not show that the pathway is active here.

Reaction sequence 1:
1. GTP => 2,5-Diamino-6-(5-phospho-D-ribosylamino)pyrimidin-4(3H)-one. GTP + 4 H2O <=> Formate + 2,5-Diamino-6-(5-phospho-D-ribosylamino)pyrimidin-4(3H)-one + 2 Orthophosphate (R00425, EC 3.5.4.25). Catalysed by GTP cyclohydrolase II: ribA (BAOM_4458); 3,4-dihydroxy 2-butanone 4-phosphate synthase / GTP cyclohydrolase II: ribBA (BAOM_0640).
2. 2,5-Diamino-6-(5-phospho-D-ribosylamino)pyrimidin-4(3H)-one => 5-Amino-6-(5'-phosphoribosylamino)uracil. 2,5-Diamino-6-(5-phospho-D-ribosylamino)pyrimidin-4(3H)-one + H2O <=> 5-Amino-6-(5'-phosphoribosylamino)uracil + Ammonia (R03459, EC 3.5.4.26). Catalysed by diaminohydroxyphosphoribosylaminopyrimidine deaminase / 5-amino-6-(5-phosphoribosylamino)uracil reductase: ribD (BAOM_4457).
3. 5-Amino-6-(5'-phosphoribosylamino)uracil => 5-Amino-6-(5'-phospho-D-ribitylamino)uracil. 5-Amino-6-(5'-phospho-D-ribitylamino)uracil + NADP+ <=> 5-Amino-6-(5'-phosphoribosylamino)uracil + NADPH + H+ (R03458, EC 1.1.1.193). Catalysed by diaminohydroxyphosphoribosylaminopyrimidine deaminase / 5-amino-6-(5-phosphoribosylamino)uracil reductase: ribD.
4. 5-Amino-6-(5'-phospho-D-ribitylamino)uracil => 5-Amino-6-(1-D-ribitylamino)uracil. 5-Amino-6-(5'-phospho-D-ribitylamino)uracil + H2O <=> 5-Amino-6-(1-D-ribitylamino)uracil + Orthophosphate (R07280, EC 3.1.3.104). Catalysed by 5-amino-6-(5-phospho-D-ribitylamino)uracil phosphatase: BAOM_1059.
5. New starting compound: D-Ribulose 5-phosphate => L-3,4-Dihydroxybutan-2-one 4-phosphate. D-Ribulose 5-phosphate <=> L-3,4-Dihydroxybutan-2-one 4-phosphate + Formate (R07281, EC 4.1.99.12). Catalysed by 3,4-dihydroxy 2-butanone 4-phosphate synthase: ribBA.
6. 5-Amino-6-(1-D-ribitylamino)uracil + L-3,4-Dihydroxybutan-2-one 4-phosphate => 6,7-Dimethyl-8-(D-ribityl)lumazine. 5-Amino-6-(1-D-ribitylamino)uracil + L-3,4-Dihydroxybutan-2-one 4-phosphate <=> 6,7-Dimethyl-8-(D-ribityl)lumazine + 2 H2O + Orthophosphate (R04457, EC 2.5.1.78). Catalysed by 6,7-dimethyl-8-ribityllumazine synthase: ribH (BAOM_0641).
7. 6,7-Dimethyl-8-(D-ribityl)lumazine => Riboflavin. 2 6,7-Dimethyl-8-(D-ribityl)lumazine <=> Riboflavin + 5-Amino-6-(1-D-ribitylamino)uracil (R00066, EC 2.5.1.9). Catalysed by riboflavin synthase: ribE (BAOM_0639).
8. Riboflavin => FMN. ATP + Riboflavin <=> ADP + FMN (R00549, EC 2.7.1.26). Catalysed by riboflavin kinase: ribF (BAOM_0676), BAOM_0677, ribF (BAOM_0793); riboflavin kinase / FMN adenylyltransferase: BAOM_4652, BAOM_0490, ribF (BAOM_1709).
9. FMN => FAD. ATP + FMN <=> Diphosphate + FAD (R00161, EC 2.7.7.2). Catalysed by riboflavin kinase / FMN adenylyltransferase: BAOM_4652, BAOM_0490, ribF.

Further reactions:
FMN => Reduced FMN. Reduced FMN + NAD+ <=> FMN + NADH + H+ (R05705, EC 1.5.1.39). Catalysed by FMN reductase [NAD(P)H]: BAOM_2239.
Reduced FMN => Dimethylbenzimidazole. Reduced FMN + Oxygen <=> Dimethylbenzimidazole + D-Erythrose 4-phosphate + H2O (R09083, EC 1.13.11.79). Catalysed by 5,6-dimethylbenzimidazole synthase: bluB (BAOM_2057).
FMN => Reduced FMN. Reduced FMN + NADP+ <=> FMN + NADPH + H+ (R05706, EC 1.5.1.38, 1.5.1.39). Catalysed by FMN reductase: ssuE (BAOM_1276), ssuE (BAOM_2570); FMN reductase (NADPH): BAOM_0818; FMN reductase [NAD(P)H]: BAOM_2239.
FAD => FADH2. FAD + NADPH + H+ <=> FADH2 + NADP+ (R09520, EC 1.5.1.45). Catalysed by FAD reductase [NAD(P)H]: BAOM_0491.
FAD => FADH2. FADH2 + NAD+ <=> FAD + NADH + H+ (R09748, EC 1.5.1.45). Catalysed by FAD reductase [NAD(P)H]: BAOM_0491.
Dimethylallyl diphosphate => Dimethylallyl phosphate. Dimethylallyl diphosphate + H2O <=> Dimethylallyl phosphate + Orthophosphate (R12896, EC 3.6.1.-). Catalysed by ADP-ribose diphosphatase: nudF (BAOM_3604).
Prenol => Dimethylallyl phosphate. Prenol + ATP <=> Dimethylallyl phosphate + ADP (R12897, EC 2.7.1.-). Catalysed by hydroxyethylthiazole kinase: BAOM_3340.

Name of this pathway: Riboflavin metabolism - Peribacillus asahii
KEGG pathway pasa00740
Class: Metabolism > Metabolism of cofactors and vitamins

Modules complete in this genome:
Riboflavin biosynthesis, plants and bacteria, GTP => riboflavin/FMN/FAD (M00125)
